# Cell division > cell cycle organisation > cell cycle control > CYCLIN-dependent protein kinase complex > catalytic component CDKF

Organism: Glycine max
Source: MapMan bin assignment (MapMan store resource 533)

Genes assigned to this bin (5):
- LOC100802698 (cyclin-dependent kinase F-1)
- glyma.20g075700
- LOC100776564 (cyclin-dependent kinase F-1)
- LOC100801952 (cyclin-dependent kinase F-1)
- LOC548056 (CDK-activating kinase)

Identifier: 13.2.1.2.6
Parent bin: Cell division > cell cycle organisation > cell cycle control > CYCLIN-dependent protein kinase complex
